Organism: Acholeplasma oculi. Proteins placed by automatic annotation (unreviewed entries).

Other members. Genes: mvk (Aocu_09110, A0A061AC47), mvaK (Aocu_09090, A0A061AJ10)

Pathway: isopentenyl diphosphate biosynthesis via mevalonate pathway (isoprenoid biosynthesis) in Acholeplasma oculi.
